Organism: Xylaria multiplex. Proteins placed by automatic annotation (unreviewed entries).

Sub-pathway: nicotinate D-ribonucleotide from nicotinate
Step 1 of 1: nicotinate phosphoribosyltransferase (EC 6.3.4.21). Genes: GQX73_g3442 (A0A7C8N9R2)
  5-phospho-alpha-D-ribose 1-diphosphate + nicotinate + ATP + H2O = nicotinate beta-D-ribonucleotide + ADP + phosphate + diphosphate [RHEA:36163]

Sub-pathway: quinolinate from L-kynurenine
Step 1 of 3: kynurenine 3-monooxygenase (EC 1.14.13.9). Genes: BNA4 (GQX73_g5516, A0A7C8MU24)
  L-kynurenine + NADPH + O2 + H(+) = 3-hydroxy-L-kynurenine + NADP(+) + H2O [RHEA:20545]
Step 2 of 3: kynureninase (EC 3.7.1.3). Genes: BNA5 (GQX73_g7811, A0A7C8N141)
  L-kynurenine + H2O = anthranilate + L-alanine + H(+) [RHEA:16813]
  3-hydroxy-L-kynurenine + H2O = 3-hydroxyanthranilate + L-alanine + H(+) [RHEA:25143]
Step 3 of 3: 3-hydroxyanthranilate 3,4-dioxygenase (EC 1.13.11.6). Genes: BNA1 (GQX73_g5322, A0A7C8MXU5)
  3-hydroxyanthranilate + O2 = (2Z,4Z)-2-amino-3-carboxymuconate 6-semialdehyde [RHEA:17953]

Sub-pathway: nicotinate D-ribonucleotide from quinolinate
Step 1 of 1: nicotinate-nucleotide diphosphorylase (carboxylating) (EC 2.4.2.19). Genes: GQX73_g3844 (A0A7C8IQH4)
  nicotinate beta-D-ribonucleotide + CO2 + diphosphate = quinolinate + 5-phospho-alpha-D-ribose 1-diphosphate + 2 H(+) [RHEA:12733]

Sub-pathway: deamido-NAD(+) from nicotinate D-ribonucleotide
Step 1 of 1: nicotinate-nucleotide adenylyltransferase (EC 2.7.7.18); nicotinamide-nucleotide adenylyltransferase (EC 2.7.7.1). Genes: GQX73_g2589 (A0A7C8IS66)
  nicotinate beta-D-ribonucleotide + ATP + H(+) = deamido-NAD(+) + diphosphate [RHEA:22860]
  beta-nicotinamide D-ribonucleotide + ATP + H(+) = diphosphate + NAD(+) [RHEA:21360]

Sub-pathway: NAD(+) from deamido-NAD(+) (L-Gln route)
Step 1 of 1: NAD(+) synthase (glutamine-hydrolyzing) (EC 6.3.5.1). Genes: GQX73_g7294 (A0A7C8IPE1)
  deamido-NAD(+) + L-glutamine + ATP + H2O = L-glutamate + AMP + diphosphate + NAD(+) + H(+) [RHEA:24384]

Pathway: NAD(+) biosynthesis (cofactor biosynthesis) in Xylaria multiplex.
